Atrazine degradation - Dichomitus squalens
KEGG pathway dsq00791
Organism: Dichomitus squalens (Eukaryotes > Fungi > Basidiomycetes > Agaricomycetes)
The steps and any description are KEGG's general ones. This genome's genes are matched to them by orthology.
Class: Metabolism > Xenobiotics biodegradation and metabolism

Reactions
Cyanamide => Urea. Urea <=> Cyanamide + H2O (R00778, EC 4.2.1.69). Catalysed by cyanamide hydratase: DICSQDRAFT_107899.
Urea => CO2. Urea + H2O <=> CO2 + 2 Ammonia (R00131, EC 3.5.1.5). Catalysed by urease: DICSQDRAFT_52963, DICSQDRAFT_150581.
Urea => Urea-1-carboxylate. ATP + Urea + HCO3- <=> ADP + Orthophosphate + Urea-1-carboxylate (R00774, EC 6.3.4.6). Catalysed by urea/guanidine carboxylase: DICSQDRAFT_157925.
Urea => HCO3-. Urea + 2 H2O <=> HCO3- + 2 Ammonia (R13420, EC 3.5.1.5). Catalysed by urease: DICSQDRAFT_52963, DICSQDRAFT_150581.
ATP + Guanidine + HCO3- <=> ADP + Orthophosphate + Carboxyguanidine (R13626, EC 6.3.4.26). Catalysed by urea/guanidine carboxylase: DICSQDRAFT_157925.
